A KEGG organism pathway
Organism: Parerythrobacter aurantius (Prokaryotes > Bacteria > Alphaproteobacteria > Parerythrobacter)
Genes are placed on KEGG's reference pathway by orthology. The organism may not use every step.
Only part of this genome's gene assignments is listed here.

[Reaction sequence 1 (genes listed for only part of it)]
Step 1: Oxaloacetate => Phosphoenolpyruvate. Reaction R00431 or R00726 or R00341.
Step 2: Phosphoenolpyruvate <=> 2-Phospho-D-glycerate. 2-Phospho-D-glycerate <=> Phosphoenolpyruvate + H2O (R00658, EC 4.2.1.11). Catalysed by enolase 1/2/3: eno (WAB17_12470).
Step 3: 2-Phospho-D-glycerate <=> 3-Phospho-D-glycerate (R01518, EC 5.4.2.11). Catalysed by 2,3-bisphosphoglycerate-dependent phosphoglycerate mutase: gpmA (WAB17_06685).
Step 4: 3-Phospho-D-glycerate <=> 3-Phospho-D-glyceroyl phosphate. Reaction R01512.
Step 5: 3-Phospho-D-glyceroyl phosphate <=> D-Glyceraldehyde 3-phosphate. D-Glyceraldehyde 3-phosphate + Orthophosphate + NAD+ <=> 3-Phospho-D-glyceroyl phosphate + NADH + H+ (R01061, EC 1.2.1.12). Catalysed by glyceraldehyde 3-phosphate dehydrogenase (phosphorylating): gap (WAB17_13000).
Step 6: D-Glyceraldehyde 3-phosphate <=> Glycerone phosphate (R01015, EC 5.3.1.1). Catalysed by triosephosphate isomerase (TIM): tpiA (WAB17_11715).
Step 7: Glycerone phosphate + D-Glyceraldehyde 3-phosphate <=> D-Fructose 1,6-bisphosphate. D-Fructose 1,6-bisphosphate <=> Glycerone phosphate + D-Glyceraldehyde 3-phosphate (R01068, EC 4.1.2.13). Catalysed by fructose-bisphosphate aldolase, class I: WAB17_12980.
Step 8: D-Fructose 1,6-bisphosphate => D-Fructose 6-phosphate. D-Fructose 1,6-bisphosphate + H2O <=> D-Fructose 6-phosphate + Orthophosphate (R00762, EC 3.1.3.11). Catalysed by fructose-1,6-bisphosphatase II / sedoheptulose-1,7-bisphosphatase: glpX (WAB17_06865).

[Reaction sequence 2 (genes listed for only part of it)]
Step 1: alpha-D-Glucose => alpha-D-Glucose 6-phosphate. ATP + alpha-D-Glucose <=> ADP + alpha-D-Glucose 6-phosphate (R01786, EC 2.7.1.2). Catalysed by glucokinase: glk (WAB17_02500).
Step 2: alpha-D-Glucose 6-phosphate <=> D-Fructose 6-phosphate (R13199, EC 5.3.1.9). Catalysed by glucose-6-phosphate isomerase: pgi (WAB17_13405).
Step 3: D-Fructose 6-phosphate => D-Fructose 1,6-bisphosphate. Reaction R00756 or R05805.
Step 4: D-Fructose 1,6-bisphosphate <=> Glycerone phosphate + D-Glyceraldehyde 3-phosphate. Reaction R01068 (WAB17_12980), as in step 7 of reaction sequence 1.
Step 5: Glycerone phosphate <=> D-Glyceraldehyde 3-phosphate. Reaction R01015 (tpiA), as in step 6 of reaction sequence 1.
Step 6: D-Glyceraldehyde 3-phosphate <=> 3-Phospho-D-glyceroyl phosphate. Reaction R01061 (gap), as in step 5 of reaction sequence 1.
Step 7: 3-Phospho-D-glyceroyl phosphate <=> 3-Phospho-D-glycerate. Reaction R01512.
Step 8: 3-Phospho-D-glycerate <=> 2-Phospho-D-glycerate. Reaction R01518 (gpmA), as in step 3 of reaction sequence 1.
Step 9: 2-Phospho-D-glycerate <=> Phosphoenolpyruvate. Reaction R00658 (eno), as in step 2 of reaction sequence 1.
Step 10: Phosphoenolpyruvate => Pyruvate. ATP + Pyruvate <=> ADP + Phosphoenolpyruvate (R00200, EC 2.7.1.40). Catalysed by pyruvate kinase: pyk (WAB17_04690).

[Further reactions]
  Pyruvate + Thiamin diphosphate => 2-(alpha-Hydroxyethyl)thiamine diphosphate. Pyruvate + Thiamin diphosphate <=> 2-(alpha-Hydroxyethyl)thiamine diphosphate + CO2 (R00014, EC 1.2.4.1). Catalysed by pyruvate dehydrogenase E1 component subunit alpha: pdhA (WAB17_11785).
  2-(alpha-Hydroxyethyl)thiamine diphosphate + Enzyme N6-(lipoyl)lysine <=> [Dihydrolipoyllysine-residue acetyltransferase] S-acetyldihydrolipoyllysine + Thiamin diphosphate (R03270, EC 1.2.4.1). Catalysed by pyruvate dehydrogenase E1 component subunit alpha: pdhA.
  Enzyme N6-(dihydrolipoyl)lysine <=> Enzyme N6-(lipoyl)lysine. Enzyme N6-(dihydrolipoyl)lysine + NAD+ <=> Enzyme N6-(lipoyl)lysine + NADH + H+ (R07618, EC 1.8.1.4). Catalysed by dihydrolipoyl dehydrogenase: lpdA (WAB17_10225), lpdA (WAB17_12010).
  beta-D-Glucose => beta-D-Glucose 6-phosphate. ATP + beta-D-Glucose <=> ADP + beta-D-Glucose 6-phosphate (R01600, EC 2.7.1.2). Catalysed by glucokinase: glk.
  alpha-D-Glucose 6-phosphate <=> beta-D-Glucose 6-phosphate (R02739, EC 5.3.1.9). Catalysed by glucose-6-phosphate isomerase: pgi.
  alpha-D-Glucose 6-phosphate <=> beta-D-Fructose 6-phosphate (R02740, EC 5.3.1.9). Catalysed by glucose-6-phosphate isomerase: pgi.
  Pyruvate <=> Phosphoenolpyruvate. ATP + Pyruvate + Orthophosphate <=> AMP + Phosphoenolpyruvate + Diphosphate (R00206, EC 2.7.9.1). Catalysed by pyruvate, orthophosphate dikinase: ppdK (WAB17_12300).
  Acetate => Acetyl-CoA. ATP + Acetate + CoA <=> AMP + Diphosphate + Acetyl-CoA (R00235, EC 6.2.1.1). Catalysed by acetyl-CoA synthetase: acs (WAB17_13575).
  Ethanol <=> Acetaldehyde. Ethanol + NADP+ <=> Acetaldehyde + NADPH + H+ (R00746, EC 1.1.1.2). Catalysed by alcohol dehydrogenase (NADP+): WAB17_08395.
  Ethanol <=> Acetaldehyde. Ethanol + NAD+ <=> Acetaldehyde + NADH + H+ (R00754, EC 1.1.1.1). Catalysed by S-(hydroxymethyl)glutathione dehydrogenase / alcohol dehydrogenase: WAB17_07890.

This pathway is Glycolysis / Gluconeogenesis - Parerythrobacter aurantius.
KEGG pathway paui00010
Class: Metabolism > Carbohydrate metabolism

[Modules complete in this genome]
  Glycolysis, core module involving three-carbon compounds (M00002)
  Gluconeogenesis, oxaloacetate => fructose-6P (M00003)
